Protein modification > phosphorylation > TKL protein kinase superfamily > MLK protein kinase families > protein kinase (MLK-II)
Trochodendron aralioides, MapMan bin assignment (PLAZA 5.0)

Identifier: 18.4.1.31.2
Parent bin: Protein modification > phosphorylation > TKL protein kinase superfamily > MLK protein kinase families

Genes assigned to this bin (2):
- TAR383G0153
- TAR626G1496
